Glycosylphosphatidylinositol-anchor biosynthesis in Amazona collaria

Class: Glycolipid biosynthesis. Proteins placed by automatic annotation (unreviewed entries).

Member: N-acetylglucosaminylphosphatidylinositol deacetylase (EC 3.5.1.89). Genes: ENSACOG00000015078.1 (A0A8B9GA50)
  a 6-(N-acetyl-alpha-D-glucosaminyl)-1-(1,2-diacyl-sn-glycero-3-phospho)-1D-myo-inositol + H2O = a 6-(alpha-D-glucosaminyl)-1-(1,2-diacyl-sn-glycero-3-phospho)-1D-myo-inositol + acetate [RHEA:11660]
Member: phosphatidylinositol N-acetylglucosaminyltransferase (EC 2.4.1.198). Genes: ENSACOG00000000627.1 (A0A8B9EXU6)
  a 1,2-diacyl-sn-glycero-3-phospho-(1D-myo-inositol) + UDP-N-acetyl-alpha-D-glucosamine = a 6-(N-acetyl-alpha-D-glucosaminyl)-1-(1,2-diacyl-sn-glycero-3-phospho)-1D-myo-inositol + UDP + H(+) [RHEA:14789]
Other members. Genes: ENSACOG00000000308.1 (A0A8B9EZU4), ENSACOG00000002546.1 (A0A8B9F233), ENSACOG00000004190.1 (A0A8B9F7Q4), ENSACOG00000004958.1 (A0A8B9FAW1), ENSACOG00000005626.1 (A0A8B9FC88), ENSACOG00000006279.1 (A0A8B9FI89), ENSACOG00000009848.1 (A0A8B9FRL0), ENSACOG00000011191.1 (A0A8B9G050), ENSACOG00000012005.1 (A0A8B9G0A6), ENSACOG00000012783.1 (A0A8B9G1R0), ENSACOG00000011912.1 (A0A8B9G3L7), ENSACOG00000016399.1 (A0A8B9GJ42), ENSACOG00000007514.1 (A0A8B9IWM4), ENSACOG00000011197.1 (A0A8B9IYS6)
